Polypeptide chain elongation in Eutypa lata UCREL1

Class: Protein biosynthesis. Proteins placed by automatic annotation (unreviewed entries).

Member. Genes: UCREL1_9519 (M7SGY6)
  ATP + H2O = ADP + phosphate + H(+) [RHEA:13065]
Other members. Genes: MEF1 (UCREL1_9928, M7SAG1)
